# Staphylococcus aureus 08-02119

Carbohydrate-active enzymes of this genome, by CAZy family (locus or protein name [GenBank protein]).
Taxonomy ID: 1280
Lineage: cellular organisms; Bacteria; Bacillati; Bacillota; Bacilli; Caryophanales; Staphylococcaceae; Staphylococcus
Glycoside Hydrolases (GH) in 14 proteins; GlycosylTransferases (GT) in 20 proteins; Polysaccharide Lyases (PL) in 2 proteins; Carbohydrate Esterases (CE) in 1 proteins; Carbohydrate-Binding Modules (CBM) in 6 proteins

GH1 (2): A7P66_10075 [ANI72072.1]; A7P66_13870 [ANI72798.1]
GH13 (2): A7P66_09055 [ANI71879.1]; A7P66_03135 [ANI70772.1]
GH32 (1): A7P66_00545 [ANI70312.1]
GH73 (5): A7P66_01760 [ANI70503.1]; A7P66_06730 [ANI71452.1]; A7P66_06010 [ANI71313.1]; A7P66_13280 [ANI72683.1]; A7P66_11455 [ANI72334.1]
GH170 (1): A7P66_10455 [ANI72144.1]
GHnc (3): A7P66_00230 [ANI70254.1]; A7P66_03490 [ANI70841.1]; A7P66_11880 [ANI72414.1]
GT2 (5): A7P66_10115 [ANI72080.1]; A7P66_11910 [ANI72420.1]; A7P66_08015 [ANI71697.1]; A7P66_07680 [ANI71632.1]; A7P66_11345 [ANI72312.1]
GT4 (6): A7P66_10605 [ANI72173.1]; A7P66_11435 [ANI72330.1]; A7P66_08465 [ANI71784.1]; A7P66_03715 [ANI70882.1]; A7P66_08470 [ANI71785.1]; A7P66_10760 [ANI72203.1]
GT8 (1): A7P66_11440 [ANI72331.1]
GT26 (1): A7P66_08035 [ANI71701.1]
GT28 (2): A7P66_06200 [ANI71348.1]; A7P66_03935 [ANI70921.1]
GT51 (3): A7P66_01035 [ANI70408.1]; A7P66_02000 [ANI70550.1]; A7P66_03755 [ANI70890.1]
GT119 (2): A7P66_05695 [ANI71251.1]; A7P66_00290 [ANI70266.1]
PL8 (2): A7P66_13795 [ANI72784.1]; A7P66_01580 [ANI70472.1]
CE9 (1): A7P66_07695 [ANI71635.1]
CBM50 (4): A7P66_07395 [ANI71578.1]; A7P66_04860 [ANI71100.1]; A7P66_03595 [ANI70860.1]; A7P66_10860 [ANI72223.1]
CBM50+CBM50 (1): A7P66_07885 [ANI71671.1]
CBM50+CBM50+CBM50 (1): A7P66_09110 [ANI71889.1]